A KEGG organism pathway
Organism: Aromatoleum bremense (Prokaryotes > Bacteria > Betaproteobacteria > Aromatoleum)
The steps and any description are KEGG's general ones. This genome's genes are matched to them by orthology.

## Genes
- ku (pbN1_40850): Non-homologous end joining protein [K10979]
- ligD (pbN1_40840): Multifunctional non-homologous end joining protein [K01971; EC 6.5.1.1]

This pathway is Non-homologous end-joining - Aromatoleum bremense.
KEGG pathway abre03450
Class: Genetic Information Processing > Replication and repair
